Organism: Fragaria vesca
Source: MapMan bin assignment (PLAZA 5.0)

Genes assigned to this bin (2):
- FvH4_1g19730
- FvH4_6g08280

MapMan bin: Chromatin organisation > histone chaperone activities > FACT histone chaperone complex > component SPT16
Identifier: 12.2.2.1
Parent bin: Chromatin organisation > histone chaperone activities > FACT histone chaperone complex
